Galactose metabolism in Paenibacillus pectinilyticus

Class: Carbohydrate metabolism. Proteins placed by automatic annotation (unreviewed entries).

Member: galactokinase (EC 2.7.1.6). Genes: galK (A8709_01755, A0A1C1A6K2)
  alpha-D-galactose + ATP = alpha-D-galactose 1-phosphate + ADP + H(+) [RHEA:13553]
Member: UDP-glucose--hexose-1-phosphate uridylyltransferase (EC 2.7.7.12). Genes: galT (A8709_01745, A0A1C1A6K6)
  alpha-D-galactose 1-phosphate + UDP-alpha-D-glucose = alpha-D-glucose 1-phosphate + UDP-alpha-D-galactose [RHEA:13989]
Member: UDP-glucose 4-epimerase (EC 5.1.3.2). Genes: A8709_04865 (A0A1C0ZSI8), A8709_01750 (A0A1C1A6K4)
  UDP-alpha-D-glucose = UDP-alpha-D-galactose [RHEA:22168]
